Organism: Homo sapiens
Evidence: text mining, prediction, high-throughput screens or automatic expansion of pathway diagrams; not curated as such by hand

Text-mined or predicted regulation:
1. Transcription factors without a cited paper, each regulates transcription of [this gene product]: E2F1, TFAP2C [PAZAR, DoRothEA confidence D]

Intercellular roles and location: intracellular

Target: PI4KAP1
Identifier: Q8N8J0
Protein name: Putative inactive phosphatidylinositol 4-kinase alpha-like protein P1